A KEGG organism pathway
Organism: Thiothrix winogradskyi (Prokaryotes > Bacteria > other Gammaproteobacteria > Thiothrix)
Derived from the reference map by orthology, which does not show that the pathway is active here.

[Reaction sequence 1]
1. GTP => 2,5-Diamino-6-(5-phospho-D-ribosylamino)pyrimidin-4(3H)-one. GTP + 4 H2O <=> Formate + 2,5-Diamino-6-(5-phospho-D-ribosylamino)pyrimidin-4(3H)-one + 2 Orthophosphate (R00425, EC 3.5.4.25). Catalysed by 3,4-dihydroxy 2-butanone 4-phosphate synthase / GTP cyclohydrolase II: ribB (L2Y54_15780).
2. 2,5-Diamino-6-(5-phospho-D-ribosylamino)pyrimidin-4(3H)-one => 5-Amino-6-(5'-phosphoribosylamino)uracil. 2,5-Diamino-6-(5-phospho-D-ribosylamino)pyrimidin-4(3H)-one + H2O <=> 5-Amino-6-(5'-phosphoribosylamino)uracil + Ammonia (R03459, EC 3.5.4.26). Catalysed by diaminohydroxyphosphoribosylaminopyrimidine deaminase / 5-amino-6-(5-phosphoribosylamino)uracil reductase: ribD (L2Y54_15790).
3. 5-Amino-6-(5'-phosphoribosylamino)uracil => 5-Amino-6-(5'-phospho-D-ribitylamino)uracil. 5-Amino-6-(5'-phospho-D-ribitylamino)uracil + NADP+ <=> 5-Amino-6-(5'-phosphoribosylamino)uracil + NADPH + H+ (R03458, EC 1.1.1.193). Catalysed by diaminohydroxyphosphoribosylaminopyrimidine deaminase / 5-amino-6-(5-phosphoribosylamino)uracil reductase: ribD.
4. 5-Amino-6-(5'-phospho-D-ribitylamino)uracil => 5-Amino-6-(1-D-ribitylamino)uracil. 5-Amino-6-(5'-phospho-D-ribitylamino)uracil + H2O <=> 5-Amino-6-(1-D-ribitylamino)uracil + Orthophosphate (R07280, EC 3.1.3.104). Catalysed by FMN hydrolase / 5-amino-6-(5-phospho-D-ribitylamino)uracil phosphatase: L2Y54_03165.
5. New starting compound: D-Ribulose 5-phosphate => L-3,4-Dihydroxybutan-2-one 4-phosphate. D-Ribulose 5-phosphate <=> L-3,4-Dihydroxybutan-2-one 4-phosphate + Formate (R07281, EC 4.1.99.12). Catalysed by 3,4-dihydroxy 2-butanone 4-phosphate synthase / GTP cyclohydrolase II: ribB.
6. 5-Amino-6-(1-D-ribitylamino)uracil + L-3,4-Dihydroxybutan-2-one 4-phosphate => 6,7-Dimethyl-8-(D-ribityl)lumazine. 5-Amino-6-(1-D-ribitylamino)uracil + L-3,4-Dihydroxybutan-2-one 4-phosphate <=> 6,7-Dimethyl-8-(D-ribityl)lumazine + 2 H2O + Orthophosphate (R04457, EC 2.5.1.78). Catalysed by 6,7-dimethyl-8-ribityllumazine synthase: ribE (L2Y54_15775).
7. 6,7-Dimethyl-8-(D-ribityl)lumazine => Riboflavin. 2 6,7-Dimethyl-8-(D-ribityl)lumazine <=> Riboflavin + 5-Amino-6-(1-D-ribitylamino)uracil (R00066, EC 2.5.1.9). Catalysed by riboflavin synthase: L2Y54_15785.
8. Riboflavin => FMN. ATP + Riboflavin <=> ADP + FMN (R00549, EC 2.7.1.26). Catalysed by riboflavin kinase / FMN adenylyltransferase: ribF (L2Y54_04710).
9. FMN => FAD. ATP + FMN <=> Diphosphate + FAD (R00161, EC 2.7.7.2). Catalysed by riboflavin kinase / FMN adenylyltransferase: ribF.

[Further reactions]
FMN => Riboflavin. FMN + H2O <=> Riboflavin + Orthophosphate (R00548, EC 3.1.3.102). Catalysed by FMN hydrolase / 5-amino-6-(5-phospho-D-ribitylamino)uracil phosphatase: L2Y54_03165.
Dimethylallyl phosphate + Reduced FMN => Prenylated FMNH2. Dimethylallyl phosphate + Reduced FMN <=> Prenylated FMNH2 + Orthophosphate (R11225, EC 2.5.1.129). Catalysed by flavin prenyltransferase: L2Y54_09225.
Dimethylallyl diphosphate => Dimethylallyl phosphate. Dimethylallyl diphosphate + H2O <=> Dimethylallyl phosphate + Orthophosphate (R12896, EC 3.6.1.-). Catalysed by ADP-ribose diphosphatase: L2Y54_00285.

The pathway described above: Riboflavin metabolism - Thiothrix winogradskyi
KEGG pathway twn00740
Class: Metabolism > Metabolism of cofactors and vitamins

[Modules complete in this genome]
Riboflavin biosynthesis, plants and bacteria, GTP => riboflavin/FMN/FAD (M00125)
